One subsystem of EMBL GEMs Altererythrobacter troitsensis JCM 17037, a genome-scale metabolic model of Altererythrobacter troitsensis JCM 17037: 32 reactions and 18 genes.
The model file names no subsystems; reactions are grouped by the subsystem or pathway that their identifiers have in BiGG, VMH, KEGG or MetaCyc, so a group may be only a fragment of its pathway.

1. Arsenate reductase, EC 1.20.4.1
   Arsenate + 2 Reduced glutathione => Arsenite + Oxidized glutathione + H2O  (cytosol)
   Genes: WP_057884511.1

2. Chloride transport out via proton antiport (2:1) (periplasm)
   H+ [cytosol] + 2 Chloride [periplasm] => 2 Chloride [cytosol] + H+ [periplasm]

3. Cobalt (Co+2) ABC transporter (periplasm)
   ATP [cytosol] + Co2+ [cytosol] + H2O [cytosol] => ADP [cytosol] + H+ [cytosol] + Phosphate [cytosol] + Co2+ [periplasm]
   Genes: WP_057883319.1

4. Cobalt (Co+2) transport out via proton antiport (periplasm)
   Co2+ [cytosol] + H+ [periplasm] => H+ [cytosol] + Co2+ [periplasm]
   Genes: WP_057882107.1 or WP_057884375.1

5. Cuprous Oxidase (Cu+1), EC 1.16.3
   4 Cu+ + 4 H+ + O2 => 4 Cu2+ + 2 H2O  (periplasm)
   Genes: WP_057881926.1 or WP_057883331.1

6. Copper transport in via permease (no H+)
   Cu2+ [periplasm] => Cu2+ [cytosol]

7. Copper (Cu+2) ABC transporter (periplasm), EC 3.6.3.4
   ATP [cytosol] + Cu2+ [cytosol] + H2O [cytosol] => ADP [cytosol] + H+ [cytosol] + Phosphate [cytosol] + Cu2+ [periplasm]
   Genes: WP_083495290.1

8. FMNH2-dependent monooxygenase, EC 1.14.14.5
   Reduced FMN + Isethionic acid + O2 => FMN + Glycolaldehyde + H+ + H2O + Sulfite  (cytosol)
   Genes: WP_057884646.1

9. FMNH2-dependent monooxygenase (methanesulfonate), EC 1.14.14.5
   Reduced FMN + Methanesulfonate + O2 => Formaldehyde + FMN + H+ + H2O + Sulfite  (cytosol)
   Genes: WP_057884646.1

10. FMNH2-dependent monooxygenase (ethanesulfonate)
   Ethanesulfonate + Reduced FMN + O2 => Acetaldehyde + FMN + H+ + H2O + Sulfite  (cytosol)
   Genes: WP_057884646.1

11. FMNH2-dependent monooxygenase (butanesulfonate), EC 1.14.14.5
   Butanesulfonate + Reduced FMN + O2 => Butanal + FMN + H+ + H2O + Sulfite  (cytosol)
   Genes: WP_057884646.1

12. FMNH2-dependent monooxygenase (sulfoacetate)
   Reduced FMN + O2 + Sulfoacetate => FMN + Glyoxylate + H+ + H2O + Sulfite  (cytosol)
   Genes: WP_057884646.1

13. Fe-enterobactin transport via ABC system (periplasm), EC 3.6.3.34
   ATP [cytosol] + H2O [cytosol] + Fe-enterobactin [periplasm] => ADP [cytosol] + Fe-enterobactin [cytosol] + H+ [cytosol] + Phosphate [cytosol]

14. Fe-enterobactin reduction (Fe(III)-unloading)
   FADH2 + 2 Fe-enterobactin => 2 Enterochelin + FAD + 2 Fe2+ + 2 H+  (cytosol)

15. Iron (Fe+2) transport out via proton antiport (periplasm)
   Fe2+ [cytosol] + H+ [periplasm] => H+ [cytosol] + Fe2+ [periplasm]
   Genes: WP_057882107.1

16. Iron (II) transport via ABC system (periplasm)
   ATP [cytosol] + H2O [cytosol] + Fe2+ [periplasm] => ADP [cytosol] + Fe2+ [cytosol] + H+ [cytosol] + Phosphate [cytosol]
   Genes: WP_057883869.1

17. Ferroxidase, EC 1.16.3.1
   4 Fe2+ + 4 H+ + O2 => 4 Fe3+ + 2 H2O  (periplasm)
   Genes: WP_057881926.1 or WP_057883331.1

18. Enterochelin transport (secretion periplasm)
   Enterochelin [periplasm] + H+ [periplasm] => H+ [cytosol] + Enterochelin [extracellular space]
   Genes: WP_057882214.1

19. Magnesium (Mg+2) ABC transporter (ubtake, periplasm), EC 3.6.3.2
   ATP [cytosol] + H2O [cytosol] + Magnesium [periplasm] => ADP [cytosol] + H+ [cytosol] + Magnesium [cytosol] + Phosphate [cytosol]
   Genes: WP_057884199.1

20. Manganese (Mn+2) transport out via proton antiport (periplasm)
   Mn2+ [cytosol] + H+ [periplasm] => H+ [cytosol] + Mn2+ [periplasm]
   Genes: WP_057882107.1 or WP_057884375.1

21. Sodium proton antiporter (H:NA is 2) (periplasm)
   Sodium [cytosol] + 2 H+ [periplasm] => 2 H+ [cytosol] + Sodium [periplasm]
   Genes: WP_057884467.1

22. Sodium transport out via proton antiport (cytoplasm to periplasm)
   Sodium [cytosol] + H+ [periplasm] => H+ [cytosol] + Sodium [periplasm]
   Genes: WP_083495313.1

23. Ammonia reversible transport (periplasm)
   Ammonium [periplasm] <=> Ammonium [cytosol]
   Genes: WP_057882023.1 (can also be spontaneous)

24. Nickle (Ni+2) transport out via proton antiport (periplasm)
   Nickel [cytosol] + H+ [periplasm] => H+ [cytosol] + Nickel [periplasm]
   Genes: WP_057882107.1 or WP_057884375.1

25. Nitrate transport in via nitrite antiport (periplasm)
   Nitrite [cytosol] + Nitrate [periplasm] => Nitrate [cytosol] + Nitrite [periplasm]
   Genes: WP_057884316.1

26. O2 transport via diffusion (periplasm)
   O2 [periplasm] <=> O2 [cytosol]
   Genes: none (spontaneous)

27. Sulfate transport in via proton symport (periplasm to cytoplasm)
   H+ [periplasm] + Sulfate [periplasm] => H+ [cytosol] + Sulfate [cytosol]

28. Zinc (Zn+2) transport out via proton antiport (periplasm)
   Zinc [cytosol] + H+ [periplasm] => H+ [cytosol] + Zinc [periplasm]
   Genes: WP_057882107.1 or WP_057884375.1

29. Cadmium (Cd+2) transport out via proton antiport (periplasm)
   Cadmium [cytosol] + H+ [periplasm] => H+ [cytosol] + Cadmium [periplasm]
   Genes: WP_057882107.1 or WP_057884375.1

30. Cadmium (+2) transport in via permease (no H+)
   Cadmium [periplasm] => Cadmium [cytosol]

31. Potassium transport in via proton symport (periplasm)
   H+ [periplasm] + Potassium [periplasm] => H+ [cytosol] + Potassium [cytosol]
   Genes: WP_057883766.1 or WP_083495348.1

32. Potassium transport out via proton antiport (periplasm)
   Potassium [cytosol] + H+ [periplasm] => H+ [cytosol] + Potassium [periplasm]
   Genes: WP_057881961.1 or WP_083495313.1

Genes: WP_057884511.1, WP_057882107.1, WP_057884375.1, WP_057883319.1, WP_057881926.1, WP_057883331.1, WP_083495290.1, WP_057884646.1, WP_057883869.1, WP_057882214.1, WP_057883766.1, WP_083495348.1, WP_057881961.1, WP_083495313.1, WP_057884199.1, WP_057884467.1, WP_057882023.1, WP_057884316.1

Subsystem: Inorganic Ion Transport and Metabolism